7-cyano-7-deazaguanine biosynthesis in Acinetobacter stercoris

Class: Purine metabolism. Proteins placed by automatic annotation (unreviewed entries).

Member: 6-carboxytetrahydropterin synthase (EC 4.1.2.50). Genes: KPC_2629 (A0A2U3N1A2)
  7,8-dihydroneopterin 3'-triphosphate + H2O = 6-carboxy-5,6,7,8-tetrahydropterin + triphosphate + acetaldehyde + 2 H(+) [RHEA:27966]
Member: 7-carboxy-7-deazaguanine synthase (EC 4.3.99.3). Genes: queE (KPC_3382, A0A2U3N3K8)
  6-carboxy-5,6,7,8-tetrahydropterin + H(+) = 7-carboxy-7-carbaguanine + NH4(+) [RHEA:27974]
Member: 7-cyano-7-deazaguanine synthase (EC 6.3.4.20). Genes: queC (KPC_3381, A0A2U3N3J0)
  7-carboxy-7-carbaguanine + NH4(+) + 2 ATP = 7-cyano-7-carbaguanine + 2 AMP + 2 diphosphate + 2 H(+) [RHEA:27982]
